Organism: Ornithinimicrobium ciconiae. Proteins placed by automatic annotation (unreviewed entries).

Other members. Genes: FNH13_16810 (A0A516GGJ6)

Pathway: protein glycosylation (protein modification) in Ornithinimicrobium ciconiae.
